Organism: Agrobacterium tomkonis CFBP 6623. Proteins placed by automatic annotation (unreviewed entries).

Sub-pathway: N-formimidoyl-L-glutamate from L-histidine
Step 1 of 3: histidine ammonia-lyase (EC 4.3.1.3). Genes: hutH (AGR3A_Lc130322, A0A1S7RDQ0)
  L-histidine = trans-urocanate + NH4(+) [RHEA:21232]
Step 2 of 3: urocanate hydratase (EC 4.2.1.49). Genes: hutU (AGR3A_Lc130320, A0A1S7RDG1), hutU (AGR3A_Lc140206, A0A1S7RQF6)
  4-imidazolone-5-propanoate = trans-urocanate + H2O [RHEA:13101]
Step 3 of 3: imidazolonepropionase (EC 3.5.2.7). Genes: hutI (AGR3A_Lc130323, A0A1S7RDU9)
  4-imidazolone-5-propanoate + H2O = N-formimidoyl-L-glutamate [RHEA:23660]

Pathway: L-histidine degradation into L-glutamate (amino-acid degradation) in Agrobacterium tomkonis CFBP 6623.
